Organism: Desulfolithobacter dissulfuricans GF1, genome GCF_025998535.1 (Thermodesulfobacteriota); 33 of 33 orthologous groups of one pathway present.

- RplA, Ribosomal protein L1 (COG0081): GF1_RS11615 (WP_267926724.1, 236 aa)
- RplB, Ribosomal protein L2 (COG0090): GF1_RS11550 (WP_267926711.1, 273 aa)
- RplC, Ribosomal protein L3 (COG0087): GF1_RS11565 (WP_267926714.1, 210 aa)
- RplD, Ribosomal protein L4 (COG0088): GF1_RS11560 (WP_267926713.1, 207 aa)
- RplE, Ribosomal protein L5 (COG0094): GF1_RS11505 (WP_267926702.1, 180 aa)
- RplF, Ribosomal protein L6P/L9E (COG0097): GF1_RS11490 (WP_267926699.1, 180 aa)
- RplI, Ribosomal protein L9 (COG0359): GF1_RS06800 (WP_267928873.1, 153 aa)
- RplJ, Ribosomal protein L10 (COG0244): GF1_RS11610 (WP_267926723.1, 172 aa)
- RplK, Ribosomal protein L11 (COG0080): GF1_RS11620 (WP_267926725.1, 141 aa)
- RplL, Ribosomal protein L7/L12 (COG0222): GF1_RS11605 (WP_267926722.1, 129 aa)
- RplM, Ribosomal protein L13 (COG0102): GF1_RS02885 (WP_267928122.1, 142 aa)
- RplN, Ribosomal protein L14 (COG0093): GF1_RS11515 (WP_267926704.1, 122 aa)
- RplO, Ribosomal protein L15 (COG0200): GF1_RS11470 (WP_267926695.1, 147 aa)
- RplP, Ribosomal protein L16/L10AE (COG0197): GF1_RS11530 (WP_267926707.1, 138 aa)
- RplQ, Ribosomal protein L17 (COG0203): GF1_RS11425 (WP_267926683.1, 133 aa)
- RplR, Ribosomal protein L18 (COG0256): GF1_RS11485 (WP_267926698.1, 121 aa)
- RplS, Ribosomal protein L19 (COG0335): GF1_RS07780 (WP_267929122.1, 116 aa)
- RplT, Ribosomal protein L20 (COG0292): GF1_RS09430 (WP_267926281.1, 116 aa)
- RplU, Ribosomal protein L21 (COG0261): GF1_RS07450 (WP_267928999.1, 103 aa)
- RplV, Ribosomal protein L22 (COG0091): GF1_RS11540 (WP_267926709.1, 110 aa)
- RplW, Ribosomal protein L23 (COG0089): GF1_RS11555 (WP_267926712.1, 96 aa)
- RplX, Ribosomal protein L24 (COG0198): GF1_RS11510 (WP_267926703.1, 112 aa)
- RplY, Ribosomal protein L25 (general stress protein Ctc) (COG1825): GF1_RS06500 (WP_267928814.1, 185 aa)
- RpmA, Ribosomal protein L27 (COG0211): GF1_RS07445 (WP_267928998.1, 85 aa)
- RpmB, Ribosomal protein L28 (COG0227): GF1_RS09565 (WP_267926312.1, 64 aa)
- RpmC, Ribosomal protein L29 (COG0255): GF1_RS11525 (WP_267926706.1, 63 aa)
- RpmD, Ribosomal protein L30/L7E (COG1841): GF1_RS11475 (WP_267926696.1, 59 aa)
- RpmE, Ribosomal protein L31 (COG0254): GF1_RS06530 (WP_267928820.1, 73 aa)
- RpmF, Ribosomal protein L32 (COG0333): GF1_RS05090 (WP_267928547.1, 62 aa)
- RpmG, Ribosomal protein L33 (COG0267): GF1_RS11640 (WP_267926728.1, 49 aa)
- RpmH, Ribosomal protein L34 (COG0230): GF1_RS12280 (WP_267926839.1, 45 aa)
- RpmI, Ribosomal protein L35 (COG0291): GF1_RS09425 (WP_267926280.1, 65 aa)
- RpmJ, Ribosomal protein L36 (COG0257): GF1_RS11450 (WP_267926689.1, 37 aa)

Pathway or system: Ribosome 50S subunit.
